UMP biosynthesis via de novo pathway in Rothia terrae

Class: Pyrimidine metabolism. Proteins placed by automatic annotation (unreviewed entries).

Sub-pathway: (S)-dihydroorotate from bicarbonate
Step 1 of 3: carbamoyl-phosphate synthase (glutamine-hydrolyzing) (EC 6.3.5.5); glutaminase (EC 3.5.1.2). Genes: carA (IDM49_06130, A0A7H2BB10)
  hydrogencarbonate + L-glutamine + 2 ATP + H2O = carbamoyl phosphate + L-glutamate + 2 ADP + phosphate + 2 H(+) [RHEA:18633]
  L-glutamine + H2O = L-glutamate + NH4(+) [RHEA:15889]
Step 1 of 3: carbamoyl-phosphate synthase (glutamine-hydrolyzing) (EC 6.3.5.5); carbamoyl-phosphate synthase (ammonia) (EC 6.3.4.16). Genes: carB (IDM49_06135, A0A7H2BB11)
  hydrogencarbonate + L-glutamine + 2 ATP + H2O = carbamoyl phosphate + L-glutamate + 2 ADP + phosphate + 2 H(+) [RHEA:18633]
  hydrogencarbonate + NH4(+) + 2 ATP = carbamoyl phosphate + 2 ADP + phosphate + 2 H(+) [RHEA:18029]
Step 2 of 3: aspartate carbamoyltransferase (EC 2.1.3.2). Genes: pyrB (IDM49_06115, A0A7H2BB08)
  carbamoyl phosphate + L-aspartate = N-carbamoyl-L-aspartate + phosphate + H(+) [RHEA:20013]
Step 3 of 3: dihydroorotase (EC 3.5.2.3). Genes: pyrC (IDM49_06120, A0A7H2BB09)
  (S)-dihydroorotate + H2O = N-carbamoyl-L-aspartate + H(+) [RHEA:24296]

Sub-pathway: orotate from (S)-dihydroorotate (quinone route)
Step 1 of 1: dihydroorotate dehydrogenase (quinone) (EC 1.3.5.2). Genes: pyrD (IDM49_06300, A0A7H2BB38)
  (S)-dihydroorotate + a quinone = orotate + a quinol [RHEA:30187]

Sub-pathway: UMP from orotate
Step 1 of 2: orotate phosphoribosyltransferase (EC 2.4.2.10). Genes: pyrE (IDM49_01290, A0A7H2BE66)
  orotidine 5'-phosphate + diphosphate = orotate + 5-phospho-alpha-D-ribose 1-diphosphate [RHEA:10380]
Step 2 of 2: orotidine-5'-phosphate decarboxylase (EC 4.1.1.23). Genes: pyrF (IDM49_06140, A0A7H2BB12)
  orotidine 5'-phosphate + H(+) = UMP + CO2 [RHEA:11596]
